One subsystem of MERGEMODELS (hanpo-GEM), a genome-scale metabolic model of Ogataea polymorpha: 10 reactions and 10 genes.

- (R,R)-2,3-butanediol + NAD <-> (R)-acetoin + H+ + NADH in the cytoplasm. (R,R)-butanediol dehydrogenase (EC 1.1.1.4), encoded by Hanpo2_24530. Included by getModelFromHomology
- 2-oxobutanoate + H+ + pyruvate -> (S)-2-acetyl-2-hydroxybutanoate + CO2 in the mitochondrion. 2-aceto-2-hydroxybutanoate synthase (EC 2.2.1.6), encoded by (Hanpo2_15610 and Hanpo2_15448) or Hanpo2_15448. Included by getModelFromHomology
- H+ + 2 pyruvate -> 2-acetyllactic acid + CO2 in the mitochondrion. acetolactate synthase (EC 2.2.1.6), encoded by (Hanpo2_15610 and Hanpo2_15448) or Hanpo2_15448. Included by getModelFromHomology
- 2 acetyl-CoA <-> acetoacetyl-CoA + CoA in the cytoplasm. acetyl-CoA C-acetyltransferase (EC 2.3.1.9), encoded by Hanpo2_16634. Included by getModelFromHomology
- acetoacetyl-CoA + acetyl-CoA + H2O -> 3-hydroxy-3-methylglutaryl-CoA + CoA + H+ in the cytoplasm. hydroxymethylglutaryl CoA synthase (EC 2.3.3.10), encoded by Hanpo2_16399. Included by getModelFromHomology
- 2 acetyl-CoA <-> acetoacetyl-CoA + CoA in the mitochondrion. acetyl-CoA C-acetyltransferase (EC 2.3.1.9), encoded by Hanpo2_16634. Included by getModelFromHomology
- acetoacetyl-CoA + acetyl-CoA + H2O -> 3-hydroxy-3-methylglutaryl-CoA + CoA + H+ in the mitochondrion. hydroxymethylglutaryl CoA synthase (EC 2.3.3.10), encoded by Hanpo2_16399. Included by getModelFromHomology
- 2-oxoglutarate + gamma-aminobutyrate -> L-glutamate + succinic semialdehyde in the cytoplasm. 4-aminobutyrate transaminase (EC 2.6.1.19), encoded by Hanpo2_92900. Included by getModelFromHomology
- H+ + L-glutamate -> CO2 + gamma-aminobutyrate in the cytoplasm. glutamate decarboxylase (EC 4.1.1.15), encoded by Hanpo2_16095. Included by getModelFromHomology
- H2O + NADP(+) + succinic semialdehyde -> 2 H+ + NADPH + succinate in the cytoplasm. succinate-semialdehyde dehydrogenase (NADP) (EC 1.2.1.16), encoded by Hanpo2_16609 or Hanpo2_16656 or Hanpo2_16764. Included by getModelFromHomology

Genes: Hanpo2_24530, Hanpo2_15610, Hanpo2_15448, Hanpo2_92900, Hanpo2_16634, Hanpo2_16095, Hanpo2_16399, Hanpo2_16609, Hanpo2_16656, Hanpo2_16764

Subsystem: Butanoate metabolism